N(7)-methylguanine-tRNA biosynthesis in Mesoplasma chauliocola

Class: tRNA modification. Proteins placed by automatic annotation (unreviewed entries).

Member: tRNA (guanine(46)-N(7))-methyltransferase (EC 2.1.1.33). Genes: trmB (CK556_01210, A0A249SMR2)
  guanosine(46) in tRNA + S-adenosyl-L-methionine = N(7)-methylguanosine(46) in tRNA + S-adenosyl-L-homocysteine [RHEA:42708]
